RNA processing > RNA modification > mRNA methylation > adenosine N6-methylation > adenosine N6-methyltransferase complex > regulatory component VIR
Hordeum vulgare, MapMan bin assignment (PLAZA 5.0)

Identifier: 16.5.8.1.1.4
Parent bin: RNA processing > RNA modification > mRNA methylation > adenosine N6-methylation > adenosine N6-methyltransferase complex

Genes assigned to this bin (1):
- Horvu_MOREX_7H01G484000
